Organism: Solanum tuberosum
Source: PlantRegMap
Method: promoter scan with the factor's binding motif, no further support

Genes with the motif in their promoter (381):
PGSC0003DMG400000702, PGSC0003DMG400001002, PGSC0003DMG400001569, PGSC0003DMG400001817, PGSC0003DMG400002220, PGSC0003DMG400002408, PGSC0003DMG400002482, PGSC0003DMG400002839, PGSC0003DMG400003001, PGSC0003DMG400003253, PGSC0003DMG400003362, PGSC0003DMG400003702, PGSC0003DMG400004176, PGSC0003DMG400004417, PGSC0003DMG400004510, PGSC0003DMG400004531, PGSC0003DMG400004583, PGSC0003DMG400004807, PGSC0003DMG400005007, PGSC0003DMG400005393, PGSC0003DMG400005441, PGSC0003DMG400006146, PGSC0003DMG400006170, PGSC0003DMG400006185, PGSC0003DMG400006190,
PGSC0003DMG400006303, PGSC0003DMG400006446, PGSC0003DMG400006780, PGSC0003DMG400006914, PGSC0003DMG400007343, PGSC0003DMG400007549, PGSC0003DMG400007563, PGSC0003DMG400008145, PGSC0003DMG400008499, PGSC0003DMG400008712, PGSC0003DMG400008831, PGSC0003DMG400008921, PGSC0003DMG400009951, PGSC0003DMG400010129, PGSC0003DMG400010497, PGSC0003DMG400010781, PGSC0003DMG400010855, PGSC0003DMG400011013, PGSC0003DMG400011114, PGSC0003DMG400011119, PGSC0003DMG400011332, PGSC0003DMG400011664, PGSC0003DMG400011861, PGSC0003DMG400012155, PGSC0003DMG400012943,
PGSC0003DMG400013190, PGSC0003DMG400014598, PGSC0003DMG400014722, PGSC0003DMG400015112, PGSC0003DMG400015113, PGSC0003DMG400015248, PGSC0003DMG400015468, PGSC0003DMG400015637, PGSC0003DMG400015809, PGSC0003DMG400015842, PGSC0003DMG400016572, PGSC0003DMG400016712, PGSC0003DMG400016753, PGSC0003DMG400017635, PGSC0003DMG400017808, PGSC0003DMG400017820, PGSC0003DMG400018269, PGSC0003DMG400018612, PGSC0003DMG400018618, PGSC0003DMG400018967, PGSC0003DMG400019277, PGSC0003DMG400019693, PGSC0003DMG400019773, PGSC0003DMG400019924, PGSC0003DMG400020005,
PGSC0003DMG400020130, PGSC0003DMG400020228, PGSC0003DMG400020370, PGSC0003DMG400020431, PGSC0003DMG400020496, PGSC0003DMG400020608, PGSC0003DMG400020788, PGSC0003DMG400021179, PGSC0003DMG400021741, PGSC0003DMG400021913, PGSC0003DMG400022013, PGSC0003DMG400022196, PGSC0003DMG400022391, PGSC0003DMG400022479, PGSC0003DMG400022897, PGSC0003DMG400023033, PGSC0003DMG400023371, PGSC0003DMG400023600, PGSC0003DMG400023751, PGSC0003DMG400023803, PGSC0003DMG400024176, PGSC0003DMG400024216, PGSC0003DMG400024246, PGSC0003DMG400024513, PGSC0003DMG400024537,
PGSC0003DMG400024848, PGSC0003DMG400024888, PGSC0003DMG400024976, PGSC0003DMG400025008, PGSC0003DMG400025065, PGSC0003DMG400025635, PGSC0003DMG400025659, PGSC0003DMG400025683, PGSC0003DMG400026229, PGSC0003DMG400026314, PGSC0003DMG400026596, PGSC0003DMG400026987, PGSC0003DMG400027227, PGSC0003DMG400027475, PGSC0003DMG400027582, PGSC0003DMG400027807, PGSC0003DMG400028005, PGSC0003DMG400028202, PGSC0003DMG400028520, PGSC0003DMG400028629, PGSC0003DMG400028881, PGSC0003DMG400029090, PGSC0003DMG400029094, PGSC0003DMG400029387, PGSC0003DMG400029688,
PGSC0003DMG400029754, PGSC0003DMG400030386, PGSC0003DMG400030721, PGSC0003DMG400030888, PGSC0003DMG400032262, PGSC0003DMG400033118, PGSC0003DMG400034331, PGSC0003DMG400034342, PGSC0003DMG400034375, PGSC0003DMG400034452, PGSC0003DMG400034460, PGSC0003DMG400034494, PGSC0003DMG400034533, PGSC0003DMG400034635, PGSC0003DMG400034653, PGSC0003DMG400034656, PGSC0003DMG400034685, PGSC0003DMG400034817, PGSC0003DMG400034829, PGSC0003DMG400034835, PGSC0003DMG400034878, PGSC0003DMG400034913, PGSC0003DMG400034914, PGSC0003DMG400034937, PGSC0003DMG400034958,
PGSC0003DMG400035003, PGSC0003DMG400035022, PGSC0003DMG400035100, PGSC0003DMG400035158, PGSC0003DMG400035164, PGSC0003DMG400035188, PGSC0003DMG400035277, PGSC0003DMG400035285, PGSC0003DMG400035362, PGSC0003DMG400035429, PGSC0003DMG400035451, PGSC0003DMG400035568, PGSC0003DMG400035574, PGSC0003DMG400035609, PGSC0003DMG400035672, PGSC0003DMG400035733, PGSC0003DMG400035749, PGSC0003DMG400035844, PGSC0003DMG400035926, PGSC0003DMG400035955, PGSC0003DMG400036090, PGSC0003DMG400036192, PGSC0003DMG400036363, PGSC0003DMG400036490, PGSC0003DMG400036505,
PGSC0003DMG400036508, PGSC0003DMG400036512, PGSC0003DMG400036526, PGSC0003DMG400036583, PGSC0003DMG400036603, PGSC0003DMG400036796, PGSC0003DMG400036864, PGSC0003DMG400036873, PGSC0003DMG400036874, PGSC0003DMG400036902, PGSC0003DMG400036936, PGSC0003DMG400037049, PGSC0003DMG400037080, PGSC0003DMG400037118, PGSC0003DMG400037126, PGSC0003DMG400037179, PGSC0003DMG400037240, PGSC0003DMG400037352, PGSC0003DMG400037533, PGSC0003DMG400037560, PGSC0003DMG400037568, PGSC0003DMG400037674, PGSC0003DMG400037732, PGSC0003DMG400037774, PGSC0003DMG400037782,
PGSC0003DMG400037785, PGSC0003DMG400037813, PGSC0003DMG400037888, PGSC0003DMG400037929, PGSC0003DMG400037957, PGSC0003DMG400038085, PGSC0003DMG400038087, PGSC0003DMG400038135, PGSC0003DMG400038168, PGSC0003DMG400038203, PGSC0003DMG400038226, PGSC0003DMG400038271, PGSC0003DMG400038328, PGSC0003DMG400038398, PGSC0003DMG400038487, PGSC0003DMG400038489, PGSC0003DMG400038491, PGSC0003DMG400038618, PGSC0003DMG400038677, PGSC0003DMG400038693, PGSC0003DMG400038765, PGSC0003DMG400038822, PGSC0003DMG400038849, PGSC0003DMG400039097, PGSC0003DMG400039174,
PGSC0003DMG400039187, PGSC0003DMG400039353, PGSC0003DMG400039379, PGSC0003DMG400039396, PGSC0003DMG400039405, PGSC0003DMG400039610, PGSC0003DMG400039663, PGSC0003DMG400039669, PGSC0003DMG400039719, PGSC0003DMG400039731, PGSC0003DMG400039768, PGSC0003DMG400039816, PGSC0003DMG400039901, PGSC0003DMG400040070, PGSC0003DMG400040122, PGSC0003DMG400040166, PGSC0003DMG400040204, PGSC0003DMG400040206, PGSC0003DMG400040299, PGSC0003DMG400040328, PGSC0003DMG400040331, PGSC0003DMG400040389, PGSC0003DMG400040428, PGSC0003DMG400040435, PGSC0003DMG400040523,
PGSC0003DMG400040626, PGSC0003DMG400040657, PGSC0003DMG400040917, PGSC0003DMG400040974, PGSC0003DMG400041005, PGSC0003DMG400041017, PGSC0003DMG400041126, PGSC0003DMG400041180, PGSC0003DMG400041248, PGSC0003DMG400041266, PGSC0003DMG400041335, PGSC0003DMG400041363, PGSC0003DMG400041473, PGSC0003DMG400041507, PGSC0003DMG400041521, PGSC0003DMG400041549, PGSC0003DMG400041550, PGSC0003DMG400041569, PGSC0003DMG400041575, PGSC0003DMG400041647, PGSC0003DMG400041770, PGSC0003DMG400041776, PGSC0003DMG400041836, PGSC0003DMG400041888, PGSC0003DMG400042102,
PGSC0003DMG400042106, PGSC0003DMG400042108, PGSC0003DMG400042129, PGSC0003DMG400042134, PGSC0003DMG400042187, PGSC0003DMG400042205, PGSC0003DMG400042260, PGSC0003DMG400042291, PGSC0003DMG400042311, PGSC0003DMG400042563, PGSC0003DMG400042654, PGSC0003DMG400042687, PGSC0003DMG400042701, PGSC0003DMG400042702, PGSC0003DMG400042761, PGSC0003DMG400042855, PGSC0003DMG400042950, PGSC0003DMG400042964, PGSC0003DMG400043082, PGSC0003DMG400043213, PGSC0003DMG400043315, PGSC0003DMG400043333, PGSC0003DMG400043337, PGSC0003DMG400043446, PGSC0003DMG400043534,
PGSC0003DMG400043568, PGSC0003DMG400043600, PGSC0003DMG400043617, PGSC0003DMG400043658, PGSC0003DMG400043696, PGSC0003DMG400043891, PGSC0003DMG400043918, PGSC0003DMG400043939, PGSC0003DMG400043944, PGSC0003DMG400043969, PGSC0003DMG400044033, PGSC0003DMG400044042, PGSC0003DMG400044058, PGSC0003DMG400044093, PGSC0003DMG400044169, PGSC0003DMG400044189, PGSC0003DMG400044310, PGSC0003DMG400044321, PGSC0003DMG400044388, PGSC0003DMG400044404, PGSC0003DMG400044497, PGSC0003DMG400044571, PGSC0003DMG400044577, PGSC0003DMG400044617, PGSC0003DMG400044724,
PGSC0003DMG400044803, PGSC0003DMG400045070, PGSC0003DMG400045171, PGSC0003DMG400045299, PGSC0003DMG400045359, PGSC0003DMG400045416, PGSC0003DMG400045437, PGSC0003DMG400045506, PGSC0003DMG400045545, PGSC0003DMG400045568, PGSC0003DMG400045588, PGSC0003DMG400045685, PGSC0003DMG400045700, PGSC0003DMG400045721, PGSC0003DMG400045722, PGSC0003DMG400045739, PGSC0003DMG400045782, PGSC0003DMG400045803, PGSC0003DMG400045845, PGSC0003DMG400046136, PGSC0003DMG400046149, PGSC0003DMG400046189, PGSC0003DMG400046239, PGSC0003DMG400046339, PGSC0003DMG400046356,
PGSC0003DMG400046372, PGSC0003DMG400046376, PGSC0003DMG400046436, PGSC0003DMG400046661, PGSC0003DMG400046764, PGSC0003DMG400046773, PGSC0003DMG400046795, PGSC0003DMG400046822, PGSC0003DMG400046827, PGSC0003DMG400046934, PGSC0003DMG400046957, PGSC0003DMG400047063, PGSC0003DMG400047188, PGSC0003DMG400047209, PGSC0003DMG400047235, PGSC0003DMG400047246, PGSC0003DMG400047283, PGSC0003DMG400047332, PGSC0003DMG401000056, PGSC0003DMG401003620, PGSC0003DMG401009896, PGSC0003DMG401023336, PGSC0003DMG401023624, PGSC0003DMG401024975, PGSC0003DMG401027067,
PGSC0003DMG401031484, PGSC0003DMG402001828, PGSC0003DMG402024871, PGSC0003DMG402028569, PGSC0003DMG403005999, PGSC0003DMG403018633

Regulon: PGSC0003DMG400014311 targets
